Organism: Quercus lobata
Source: MapMan bin assignment (PLAZA 5.0)

Genes assigned to this bin (1):
- QL02p073991

MapMan bin: RNA processing > RNA modification > pseudouridylation > tRNA pseudouridine synthase (TruB)
Identifier: 16.5.3.2
Parent bin: RNA processing > RNA modification > pseudouridylation
